Glycine, serine and threonine metabolism in Lactiplantibacillus argentoratensis DSM 16365
Subsystem of Lactobacillus plantarum subsp. argentoratensis DSM 16365 (Tjmoutinho/Lactobacillus), a genome-scale metabolic model of Lactiplantibacillus argentoratensis DSM 16365. It holds 21 reactions and 31 genes.
The model file names no subsystems; reactions are grouped by the subsystem or pathway that their identifiers have in BiGG, VMH, KEGG or MetaCyc, so a group may be only a fragment of its pathway.

1. ATP:L-aspartate 4-phosphotransferase, EC 2.7.2.4
   ATP + L-Aspartate <=> ADP + 4-Phospho-L-aspartate  (cytosol)
   Genes: (1423831_._3_._peg_._2510 or 1423831_._3_._peg_._255) or 1423831_._3_._peg_._806

2. L-Aspartate-4-semialdehyde:NADP+ oxidoreductase (phosphorylating), EC 1.2.1.11
   NADPH + H+ + 4-Phospho-L-aspartate => NADP + Phosphate + L-Aspartate4-semialdehyde  (cytosol)
   Genes: 1423831_._3_._peg_._1542 or 1423831_._3_._peg_._1542

3. L-Homoserine:NAD+ oxidoreductase, EC 1.1.1.3
   NAD + L-Homoserine <=> NADH + H+ + L-Aspartate4-semialdehyde  (cytosol)
   Genes: (1423831_._3_._peg_._1512 or 1423831_._3_._peg_._2745) or (1423831_._3_._peg_._1512 or 1423831_._3_._peg_._2745)

4. L-Homoserine:NADP+ oxidoreductase, EC 1.1.1.3
   NADP + L-Homoserine <=> NADPH + H+ + L-Aspartate4-semialdehyde  (cytosol)
   Genes: (1423831_._3_._peg_._1512 or 1423831_._3_._peg_._2745) or (1423831_._3_._peg_._1512 or 1423831_._3_._peg_._2745)

5. ATP:(R)-glycerate 3-phosphotransferase, EC 2.7.1.31
   ATP + Glycerate <=> ADP + H+ + 3-Phosphoglycerate  (cytosol)
   Genes: 1423831_._3_._peg_._2585 or 1423831_._3_._peg_._2785

6. 3-Phospho-D-glycerate:NAD+ 2-oxidoreductase, EC 1.1.1.95
   NAD + 3-Phosphoglycerate <=> NADH + H+ + 3-Phosphonooxypyruvate  (cytosol)
   Genes: 1423831_._3_._peg_._15 or 1423831_._3_._peg_._2916 or 1423831_._3_._peg_._397

7. 3-Phosphoserine:2-oxoglutarate aminotransferase, EC 2.6.1.52
   2-Oxoglutarate + phosphoserine <=> L-Glutamate + 3-Phosphonooxypyruvate  (cytosol)
   Genes: 1423831_._3_._peg_._16

8. D-Glycerate:NADP+ 2-oxidoreductase, EC 1.1.1.79, 1.1.1.81
   NADP + Glycerate <=> NADPH + H+ + Hydroxypyruvate  (cytosol)
   Genes: 1423831_._3_._peg_._1661 or 1423831_._3_._peg_._1661

9. D-Glycerate:NAD+ 2-oxidoreductase, EC 1.1.1.26, 1.1.1.29, 1.1.1.81
   NAD + Glycerate <=> NADH + H+ + Hydroxypyruvate  (cytosol)
   Genes: 1423831_._3_._peg_._1661 or 1423831_._3_._peg_._1661 or 1423831_._3_._peg_._1661

10. ATP:L-homoserine O-phosphotransferase, EC 2.7.1.39
   ATP + L-Homoserine <=> ADP + H+ + O-Phospho-L-homoserine  (cytosol)
   Genes: 1423831_._3_._peg_._2744

11. O-phospho-L-homoserine phosphate-lyase (adding water;L-threonine-forming), EC 4.2.3.1, 4.2.99.2
   H2O + O-Phospho-L-homoserine => Phosphate + L-Threonine  (cytosol)
   Genes: 1423831_._3_._peg_._2945

12. L-Arginine:glycine amidinotransferase, EC 2.1.4.1
   Glycine + L-Arginine <=> Ornithine + Glycocyamine  (cytosol)
   Genes: 1423831_._3_._peg_._2604

13. rxn12191, EC 1.1.1.-, 1.1.1.1
   NADP + Choline <=> NADPH + H+ + Betaine aldehyde  (cytosol)
   Genes: 1423831_._3_._peg_._120 or 1423831_._3_._peg_._1286 or 1423831_._3_._peg_._147 or 1423831_._3_._peg_._2429 or 1423831_._3_._peg_._432

14. choline dehydrogenase, EC 1.1.1.1
   NAD + Choline <=> NADH + H+ + Betaine aldehyde  (cytosol)
   Genes: 1423831_._3_._peg_._120 or 1423831_._3_._peg_._1286 or 1423831_._3_._peg_._147 or 1423831_._3_._peg_._2429 or 1423831_._3_._peg_._432

15. L-cystathionine cysteine-lyase (deaminating; 2-oxobutanoate-forming), EC 4.4.1.1
   H2O + Cystathionine => NH3 + L-Cysteine + 2-Oxobutyrate  (cytosol)
   Genes: 1423831_._3_._peg_._51

16. L-serine hydro-lyase (adding hydrogen sulfide, L-cysteine-forming), EC 4.2.1.22
   L-Serine + H+ + H2S <=> H2O + L-Cysteine  (cytosol)
   Genes: 1423831_._3_._peg_._52

17. D-serine ammonia-lyase, EC 4.3.1.18
   D-Serine => NH3 + Pyruvate  (cytosol)
   Genes: 1423831_._3_._peg_._2928

18. L-serine ammonia-lyase, EC 4.2.1.13, 4.3.1.17, 4.3.1.19
   L-Serine => NH3 + Pyruvate  (cytosol)
   Genes: 1423831_._3_._peg_._779 and 1423831_._3_._peg_._780

19. 5,10-Methylenetetrahydrofolate:glycine hydroxymethyltransferase, EC 2.1.2.1
   H2O + Glycine + 5-10-Methylenetetrahydrofolate <=> L-Serine + Tetrahydrofolate  (cytosol)
   Genes: 1423831_._3_._peg_._3083

20. L-serine hydro-lyase [adding 1-C-(indol-3-yl)glycerol 3-phosphate; L-tryptophan and glyceraldehyde-3-phosphate-forming], EC 4.2.1.20
   L-Serine + Indoleglycerol phosphate => H2O + L-Tryptophan + Glyceraldehyde3-phosphate  (cytosol)
   Genes: (1423831_._3_._peg_._141 or 1423831_._3_._peg_._3152) and 1423831_._3_._peg_._140

21. S-aminomethyldihydrolipoylprotein:(6S)-tetrahydrofolate aminomethyltransferase (ammonia-forming), EC 2.1.2.10
   Tetrahydrofolate + S-Aminomethyldihydrolipoylprotein => NH3 + 5-10-Methylenetetrahydrofolate + Dihydrolipolprotein  (cytosol)
   Genes: 1423831_._3_._peg_._2981

Genes: 1423831_._3_._peg_._779, 1423831_._3_._peg_._780, 1423831_._3_._peg_._2510, 1423831_._3_._peg_._255, 1423831_._3_._peg_._806, 1423831_._3_._peg_._2585, 1423831_._3_._peg_._2785, 1423831_._3_._peg_._3083, 1423831_._3_._peg_._1512, 1423831_._3_._peg_._2745, 1423831_._3_._peg_._1542, 1423831_._3_._peg_._1661, 1423831_._3_._peg_._2744, 1423831_._3_._peg_._2604, 1423831_._3_._peg_._120, 1423831_._3_._peg_._1286, 1423831_._3_._peg_._147, 1423831_._3_._peg_._2429, 1423831_._3_._peg_._432, 1423831_._3_._peg_._2945, 1423831_._3_._peg_._52, 1423831_._3_._peg_._15, 1423831_._3_._peg_._2916, 1423831_._3_._peg_._397, 1423831_._3_._peg_._2981, 1423831_._3_._peg_._51, 1423831_._3_._peg_._2928, 1423831_._3_._peg_._141, 1423831_._3_._peg_._3152, 1423831_._3_._peg_._140, 1423831_._3_._peg_._16